One subsystem of EMBL GEMs Pontibaca methylaminivorans DSM 21219, a genome-scale metabolic model of Pontibaca methylaminivorans DSM 21219: 3 reactions and 1 gene.
The model file names no subsystems; reactions are grouped by the subsystem or pathway that their identifiers have in BiGG, VMH, KEGG or MetaCyc, so a group may be only a fragment of its pathway.

reaction | equation | compartment | EC | gene rule | PMID
Adenosine 5'-phosphosulfate reductase; | Adenosine 5'-phosphosulfate + Reduced thioredoxin → AMP + 2 H+ + Sulfite + Oxidized thioredoxin | cytosol | 1.8.4.10 | WP_076646937.1 | -
Thiosulfate Reductase | 2 Reduced glutathione + Thiosulfate ⇌ Oxidized glutathione + Hydrogen sulfide + Sulfite | cytosol | 2.8.1.3 | - | -
Metanesulfonate reductase  NADPH2 | 3 H2O + 3 NADP+ + Methanethiol ⇌ 4 H+ + Methanesulfonate + 3 NADPH | cytosol | 1.8.2.2 | - | -

Subsystem: Sulfur metabolism